Regulon: Cucsa.241090 targets
Species: Cucumis sativus
Database: PlantRegMap
Method: promoter scan with the factor's binding motif, no further support

Genes with the motif in their promoter (1037):
Cucsa.004710, Cucsa.005260, Cucsa.005330, Cucsa.010740, Cucsa.011800, Cucsa.011840, Cucsa.012000, Cucsa.012680, Cucsa.012690, Cucsa.012740, Cucsa.012950, Cucsa.012980, Cucsa.014050, Cucsa.016360, Cucsa.016390, Cucsa.016580, Cucsa.016780, Cucsa.017750, Cucsa.017790, Cucsa.017830, Cucsa.017880, Cucsa.017950, Cucsa.018040, Cucsa.019360, Cucsa.022910,
Cucsa.023710, Cucsa.024010, Cucsa.025220, Cucsa.025290, Cucsa.026550, Cucsa.026610, Cucsa.027750, Cucsa.029920, Cucsa.031590, Cucsa.031680, Cucsa.031730, Cucsa.032000, Cucsa.032310, Cucsa.034810, Cucsa.035240, Cucsa.035660, Cucsa.036090, Cucsa.036130, Cucsa.037120, Cucsa.037180, Cucsa.038540, Cucsa.040680, Cucsa.041850, Cucsa.041880, Cucsa.041980,
Cucsa.042130, Cucsa.042300, Cucsa.042760, Cucsa.043300, Cucsa.043400, Cucsa.043780, Cucsa.044080, Cucsa.044490, Cucsa.044730, Cucsa.044750, Cucsa.044870, Cucsa.044900, Cucsa.045160, Cucsa.045170, Cucsa.045280, Cucsa.045310, Cucsa.045460, Cucsa.045550, Cucsa.045730, Cucsa.045790, Cucsa.045880, Cucsa.046050, Cucsa.046110, Cucsa.046330, Cucsa.046460,
Cucsa.046520, Cucsa.046760, Cucsa.046990, Cucsa.047130, Cucsa.047800, Cucsa.048130, Cucsa.048530, Cucsa.048780, Cucsa.048790, Cucsa.048850, Cucsa.048920, Cucsa.049030, Cucsa.049070, Cucsa.049870, Cucsa.049880, Cucsa.050060, Cucsa.050230, Cucsa.051050, Cucsa.051190, Cucsa.051680, Cucsa.052660, Cucsa.052790, Cucsa.053560, Cucsa.053920, Cucsa.054070,
Cucsa.054110, Cucsa.054160, Cucsa.054270, Cucsa.055920, Cucsa.055990, Cucsa.056000, Cucsa.056030, Cucsa.056070, Cucsa.056090, Cucsa.057830, Cucsa.058080, Cucsa.058510, Cucsa.058680, Cucsa.058800, Cucsa.058930, Cucsa.059060, Cucsa.059850, Cucsa.060540, Cucsa.061680, Cucsa.062020, Cucsa.062060, Cucsa.062070, Cucsa.063640, Cucsa.064420, Cucsa.065390,
Cucsa.065420, Cucsa.065540, Cucsa.065690, Cucsa.065710, Cucsa.065780, Cucsa.065810, Cucsa.065880, Cucsa.066070, Cucsa.066270, Cucsa.066420, Cucsa.066660, Cucsa.067250, Cucsa.067330, Cucsa.069410, Cucsa.069790, Cucsa.072610, Cucsa.072810, Cucsa.072900, Cucsa.073160, Cucsa.074520, Cucsa.074580, Cucsa.074600, Cucsa.074610, Cucsa.075330, Cucsa.075430,
Cucsa.075840, Cucsa.076120, Cucsa.076150, Cucsa.076160, Cucsa.076220, Cucsa.076540, Cucsa.077040, Cucsa.077190, Cucsa.077260, Cucsa.077550, Cucsa.077620, Cucsa.077890, Cucsa.078460, Cucsa.078590, Cucsa.078750, Cucsa.079160, Cucsa.079480, Cucsa.083200, Cucsa.083840, Cucsa.084230, Cucsa.084440, Cucsa.084480, Cucsa.084830, Cucsa.084900, Cucsa.085750,
Cucsa.085800, Cucsa.085870, Cucsa.086670, Cucsa.086960, Cucsa.086970, Cucsa.087720, Cucsa.087870, Cucsa.087960, Cucsa.088070, Cucsa.088240, Cucsa.089630, Cucsa.090760, Cucsa.090880, Cucsa.090980, Cucsa.091030, Cucsa.091170, Cucsa.092180, Cucsa.092190, Cucsa.092210, Cucsa.093780, Cucsa.093860, Cucsa.093910, Cucsa.094110, Cucsa.094440, Cucsa.094730,
Cucsa.094860, Cucsa.094970, Cucsa.095070, Cucsa.095160, Cucsa.095220, Cucsa.095460, Cucsa.095680, Cucsa.096010, Cucsa.096090, Cucsa.096390, Cucsa.096590, Cucsa.096830, Cucsa.096900, Cucsa.096990, Cucsa.097420, Cucsa.097850, Cucsa.098130, Cucsa.098330, Cucsa.098490, Cucsa.098750, Cucsa.098810, Cucsa.098880, Cucsa.099230, Cucsa.099380, Cucsa.100080,
Cucsa.100220, Cucsa.101150, Cucsa.101670, Cucsa.101690, Cucsa.101870, Cucsa.101880, Cucsa.101900, Cucsa.101990, Cucsa.102360, Cucsa.102480, Cucsa.102820, Cucsa.102830, Cucsa.102900, Cucsa.103060, Cucsa.103140, Cucsa.103350, Cucsa.103360, Cucsa.103550, Cucsa.103720, Cucsa.104220, Cucsa.104250, Cucsa.104510, Cucsa.104560, Cucsa.104860, Cucsa.104940,
Cucsa.104950, Cucsa.104990, Cucsa.105230, Cucsa.105320, Cucsa.105680, Cucsa.105780, Cucsa.105860, Cucsa.105900, Cucsa.105970, Cucsa.106130, Cucsa.106450, Cucsa.106520, Cucsa.106910, Cucsa.106990, Cucsa.108150, Cucsa.108300, Cucsa.108340, Cucsa.108550, Cucsa.108740, Cucsa.108810, Cucsa.109240, Cucsa.109930, Cucsa.109950, Cucsa.110030, Cucsa.111110,
Cucsa.111200, Cucsa.111440, Cucsa.111530, Cucsa.111740, Cucsa.112650, Cucsa.112680, Cucsa.112930, Cucsa.112960, Cucsa.113110, Cucsa.113230, Cucsa.113280, Cucsa.113470, Cucsa.113590, Cucsa.113720, Cucsa.114360, Cucsa.115600, Cucsa.115610, Cucsa.115630, Cucsa.115640, Cucsa.116320, Cucsa.116340, Cucsa.116430, Cucsa.116550, Cucsa.116590, Cucsa.116810,
Cucsa.116850, Cucsa.117130, Cucsa.117230, Cucsa.117270, Cucsa.117390, Cucsa.117410, Cucsa.117700, Cucsa.117790, Cucsa.118260, Cucsa.118360, Cucsa.118650, Cucsa.119120, Cucsa.119210, Cucsa.119260, Cucsa.119350, Cucsa.119500, Cucsa.119930, Cucsa.120150, Cucsa.120270, Cucsa.121080, Cucsa.121170, Cucsa.121960, Cucsa.122030, Cucsa.122110, Cucsa.122330,
Cucsa.122650, Cucsa.123020, Cucsa.123030, Cucsa.123460, Cucsa.123550, Cucsa.123670, Cucsa.123680, Cucsa.124030, Cucsa.124120, Cucsa.124180, Cucsa.124240, Cucsa.124270, Cucsa.124670, Cucsa.124730, Cucsa.124830, Cucsa.124980, Cucsa.125040, Cucsa.125330, Cucsa.125490, Cucsa.125530, Cucsa.126210, Cucsa.126370, Cucsa.126660, Cucsa.126790, Cucsa.126860,
Cucsa.126970, Cucsa.127390, Cucsa.127400, Cucsa.127500, Cucsa.127560, Cucsa.127850, Cucsa.127980, Cucsa.128330, Cucsa.128410, Cucsa.129060, Cucsa.129610, Cucsa.129770, Cucsa.130060, Cucsa.130120, Cucsa.130460, Cucsa.131900, Cucsa.131910, Cucsa.131990, Cucsa.132350, Cucsa.132390, Cucsa.132440, Cucsa.132560, Cucsa.132900, Cucsa.132990, Cucsa.133090,
Cucsa.133100, Cucsa.134710, Cucsa.135470, Cucsa.135670, Cucsa.135730, Cucsa.135800, Cucsa.135910, Cucsa.136020, Cucsa.136160, Cucsa.136180, Cucsa.136210, Cucsa.136470, Cucsa.137050, Cucsa.137060, Cucsa.137330, Cucsa.137590, Cucsa.138830, Cucsa.138920, Cucsa.139250, Cucsa.139450, Cucsa.139470, Cucsa.139780, Cucsa.140330, Cucsa.140340, Cucsa.140610,
Cucsa.140740, Cucsa.141710, Cucsa.141980, Cucsa.142100, Cucsa.142200, Cucsa.142300, Cucsa.142480, Cucsa.142690, Cucsa.143010, Cucsa.143260, Cucsa.143360, Cucsa.143490, Cucsa.144310, Cucsa.145100, Cucsa.146550, Cucsa.146830, Cucsa.146930, Cucsa.146940, Cucsa.146960, Cucsa.147540, Cucsa.147590, Cucsa.147640, Cucsa.147810, Cucsa.147970, Cucsa.148030,
Cucsa.148040, Cucsa.148250, Cucsa.148510, Cucsa.148540, Cucsa.149520, Cucsa.149580, Cucsa.149780, Cucsa.149820, Cucsa.150070, Cucsa.150080, Cucsa.150150, Cucsa.150220, Cucsa.151960, Cucsa.152140, Cucsa.152900, Cucsa.153070, Cucsa.153220, Cucsa.153350, Cucsa.154520, Cucsa.154530, Cucsa.155490, Cucsa.155940, Cucsa.156200, Cucsa.156890, Cucsa.157130,
Cucsa.157140, Cucsa.157170, Cucsa.157960, Cucsa.158610, Cucsa.158720, Cucsa.159710, Cucsa.160190, Cucsa.160490, Cucsa.160600, Cucsa.160990, Cucsa.161320, Cucsa.161410, Cucsa.161520, Cucsa.161580, Cucsa.161870, Cucsa.162320, Cucsa.162660, Cucsa.162740, Cucsa.163190, Cucsa.164270, Cucsa.164800, Cucsa.165020, Cucsa.165160, Cucsa.165190, Cucsa.165210,
Cucsa.165610, Cucsa.165870, Cucsa.166030, Cucsa.166340, Cucsa.166370, Cucsa.166750, Cucsa.166790, Cucsa.166950, Cucsa.167070, Cucsa.167140, Cucsa.167520, Cucsa.170050, Cucsa.170070, Cucsa.170720, Cucsa.170770, Cucsa.172090, Cucsa.172120, Cucsa.172160, Cucsa.172370, Cucsa.172480, Cucsa.172880, Cucsa.173440, Cucsa.174610, Cucsa.175280, Cucsa.175690,
Cucsa.175740, Cucsa.175840, Cucsa.175880, Cucsa.176050, Cucsa.176140, Cucsa.176150, Cucsa.176240, Cucsa.176290, Cucsa.176320, Cucsa.176360, Cucsa.176650, Cucsa.176780, Cucsa.176820, Cucsa.176970, Cucsa.177170, Cucsa.177220, Cucsa.177320, Cucsa.177390, Cucsa.177410, Cucsa.177640, Cucsa.178130, Cucsa.178540, Cucsa.178840, Cucsa.179000, Cucsa.179820,
Cucsa.179860, Cucsa.179950, Cucsa.180530, Cucsa.181150, Cucsa.181910, Cucsa.182120, Cucsa.183320, Cucsa.183440, Cucsa.184270, Cucsa.184670, Cucsa.184740, Cucsa.184860, Cucsa.185030, Cucsa.185210, Cucsa.185550, Cucsa.185600, Cucsa.185800, Cucsa.187010, Cucsa.188130, Cucsa.191410, Cucsa.191660, Cucsa.192350, Cucsa.192370, Cucsa.193270, Cucsa.193420,
Cucsa.194320, Cucsa.196290, Cucsa.196840, Cucsa.196900, Cucsa.196950, Cucsa.196970, Cucsa.197340, Cucsa.197390, Cucsa.197470, Cucsa.197560, Cucsa.197730, Cucsa.197750, Cucsa.197930, Cucsa.198100, Cucsa.198360, Cucsa.198470, Cucsa.198530, Cucsa.198930, Cucsa.199120, Cucsa.200320, Cucsa.201090, Cucsa.201480, Cucsa.202000, Cucsa.202260, Cucsa.202520,
Cucsa.205010, Cucsa.205120, Cucsa.205140, Cucsa.205160, Cucsa.205170, Cucsa.205500, Cucsa.205590, Cucsa.205600, Cucsa.205610, Cucsa.205620, Cucsa.205710, Cucsa.206900, Cucsa.207240, Cucsa.212260, Cucsa.212410, Cucsa.212790, Cucsa.213140, Cucsa.213400, Cucsa.213550, Cucsa.213780, Cucsa.214060, Cucsa.215290, Cucsa.217870, Cucsa.218070, Cucsa.218760,
Cucsa.218820, Cucsa.219490, Cucsa.219730, Cucsa.219760, Cucsa.219820, Cucsa.220010, Cucsa.220190, Cucsa.228140, Cucsa.228150, Cucsa.232220, Cucsa.232240, Cucsa.232300, Cucsa.232350, Cucsa.232390, Cucsa.232420, Cucsa.232590, Cucsa.232630, Cucsa.232670, Cucsa.233360, Cucsa.234070, Cucsa.234300, Cucsa.235110, Cucsa.235570, Cucsa.235770, Cucsa.235800,
Cucsa.236090, Cucsa.236970, Cucsa.236980, Cucsa.237170, Cucsa.237870, Cucsa.238360, Cucsa.238460, Cucsa.238470, Cucsa.239530, Cucsa.239630, Cucsa.239770, Cucsa.239870, Cucsa.239880, Cucsa.240510, Cucsa.240950, Cucsa.240980, Cucsa.241900, Cucsa.241940, Cucsa.241970, Cucsa.242560, Cucsa.242670, Cucsa.242730, Cucsa.242800, Cucsa.242810, Cucsa.244190,
Cucsa.244650, Cucsa.246960, Cucsa.247040, Cucsa.249070, Cucsa.249280, Cucsa.249290, Cucsa.249620, Cucsa.249900, Cucsa.249920, Cucsa.249980, Cucsa.250350, Cucsa.250510, Cucsa.250600, Cucsa.251040, Cucsa.251110, Cucsa.251240, Cucsa.251870, Cucsa.252430, Cucsa.252450, Cucsa.252460, Cucsa.252540, Cucsa.252590, Cucsa.252640, Cucsa.253170, Cucsa.253560,
Cucsa.253620, Cucsa.253790, Cucsa.253990, Cucsa.254070, Cucsa.254100, Cucsa.254160, Cucsa.254190, Cucsa.254230, Cucsa.254570, Cucsa.254640, Cucsa.254760, Cucsa.254870, Cucsa.254960, Cucsa.254990, Cucsa.255550, Cucsa.255630, Cucsa.255940, Cucsa.256120, Cucsa.256270, Cucsa.256470, Cucsa.256680, Cucsa.256910, Cucsa.257590, Cucsa.258000, Cucsa.258120,
Cucsa.258280, Cucsa.258430, Cucsa.258630, Cucsa.258740, Cucsa.258900, Cucsa.258940, Cucsa.258950, Cucsa.259110, Cucsa.259580, Cucsa.260130, Cucsa.263200, Cucsa.264770, Cucsa.264780, Cucsa.264790, Cucsa.265640, Cucsa.266040, Cucsa.266070, Cucsa.266110, Cucsa.267030, Cucsa.268520, Cucsa.271070, Cucsa.271090, Cucsa.271120, Cucsa.271140, Cucsa.271310,
Cucsa.271320, Cucsa.271350, Cucsa.271480, Cucsa.271640, Cucsa.271840, Cucsa.271850, Cucsa.271940, Cucsa.272020, Cucsa.272210, Cucsa.272270, Cucsa.273700, Cucsa.273800, Cucsa.276300, Cucsa.277350, Cucsa.278230, Cucsa.279710, Cucsa.280220, Cucsa.280240, Cucsa.280450, Cucsa.280770, Cucsa.281040, Cucsa.281120, Cucsa.281150, Cucsa.281570, Cucsa.281910,
Cucsa.282050, Cucsa.282060, Cucsa.283010, Cucsa.283130, Cucsa.283220, Cucsa.283390, Cucsa.283490, Cucsa.283540, Cucsa.283660, Cucsa.283710, Cucsa.284160, Cucsa.284330, Cucsa.284370, Cucsa.284480, Cucsa.284990, Cucsa.285020, Cucsa.285260, Cucsa.285300, Cucsa.285310, Cucsa.285580, Cucsa.285590, Cucsa.285750, Cucsa.285760, Cucsa.285990, Cucsa.286010,
Cucsa.286120, Cucsa.286150, Cucsa.286340, Cucsa.286440, Cucsa.286450, Cucsa.286560, Cucsa.286750, Cucsa.288580, Cucsa.288830, Cucsa.288860, Cucsa.288980, Cucsa.295070, Cucsa.296080, Cucsa.299400, Cucsa.299560, Cucsa.299600, Cucsa.299620, Cucsa.299680, Cucsa.299730, Cucsa.301860, Cucsa.302320, Cucsa.302380, Cucsa.302710, Cucsa.302750, Cucsa.302940,
Cucsa.303020, Cucsa.303050, Cucsa.303150, Cucsa.303680, Cucsa.303760, Cucsa.303940, Cucsa.304020, Cucsa.304030, Cucsa.304690, Cucsa.304730, Cucsa.306740, Cucsa.306970, Cucsa.307030, Cucsa.307080, Cucsa.307260, Cucsa.307370, Cucsa.307410, Cucsa.307500, Cucsa.307530, Cucsa.307760, Cucsa.307770, Cucsa.308140, Cucsa.308380, Cucsa.308440, Cucsa.308590,
Cucsa.308650, Cucsa.308770, Cucsa.308780, Cucsa.308820, Cucsa.309430, Cucsa.310180, Cucsa.310260, Cucsa.310430, Cucsa.310590, Cucsa.310670, Cucsa.310810, Cucsa.310860, Cucsa.311000, Cucsa.311200, Cucsa.311260, Cucsa.311390, Cucsa.311430, Cucsa.311620, Cucsa.311840, Cucsa.312250, Cucsa.312290, Cucsa.312350, Cucsa.312370, Cucsa.312390, Cucsa.312430,
Cucsa.312760, Cucsa.312950, Cucsa.312970, Cucsa.313200, Cucsa.313660, Cucsa.313830, Cucsa.316080, Cucsa.319600, Cucsa.319690, Cucsa.319870, Cucsa.320130, Cucsa.320420, Cucsa.320460, Cucsa.320940, Cucsa.321010, Cucsa.321220, Cucsa.321280, Cucsa.321480, Cucsa.321840, Cucsa.322210, Cucsa.322280, Cucsa.322300, Cucsa.322340, Cucsa.322350, Cucsa.322520,
Cucsa.322790, Cucsa.322850, Cucsa.323000, Cucsa.325720, Cucsa.325790, Cucsa.325910, Cucsa.325970, Cucsa.325990, Cucsa.326040, Cucsa.326230, Cucsa.327630, Cucsa.327850, Cucsa.328050, Cucsa.328210, Cucsa.328220, Cucsa.330280, Cucsa.331900, Cucsa.332320, Cucsa.332410, Cucsa.332470, Cucsa.332630, Cucsa.334280, Cucsa.334780, Cucsa.335470, Cucsa.336880,
Cucsa.337200, Cucsa.337360, Cucsa.337780, Cucsa.337900, Cucsa.338040, Cucsa.338080, Cucsa.338810, Cucsa.339220, Cucsa.339350, Cucsa.339830, Cucsa.340230, Cucsa.340290, Cucsa.340460, Cucsa.341040, Cucsa.341490, Cucsa.342140, Cucsa.342210, Cucsa.342750, Cucsa.343040, Cucsa.348610, Cucsa.348770, Cucsa.348960, Cucsa.349080, Cucsa.349160, Cucsa.349280,
Cucsa.349290, Cucsa.349520, Cucsa.349640, Cucsa.350770, Cucsa.350820, Cucsa.350880, Cucsa.351020, Cucsa.352180, Cucsa.352200, Cucsa.352460, Cucsa.352690, Cucsa.352790, Cucsa.353080, Cucsa.353100, Cucsa.353140, Cucsa.353250, Cucsa.353260, Cucsa.353730, Cucsa.353940, Cucsa.356000, Cucsa.356210, Cucsa.357350, Cucsa.357510, Cucsa.358550, Cucsa.358950,
Cucsa.359110, Cucsa.359120, Cucsa.359540, Cucsa.359650, Cucsa.360130, Cucsa.360150, Cucsa.360170, Cucsa.360330, Cucsa.360380, Cucsa.360580, Cucsa.361010, Cucsa.361070, Cucsa.362300, Cucsa.362720, Cucsa.362830, Cucsa.363240, Cucsa.363380, Cucsa.363400, Cucsa.363920, Cucsa.364060, Cucsa.364490, Cucsa.364700, Cucsa.364720, Cucsa.365910, Cucsa.366550,
Cucsa.366560, Cucsa.366860, Cucsa.368690, Cucsa.370350, Cucsa.370530, Cucsa.370580, Cucsa.372070, Cucsa.375480, Cucsa.377700, Cucsa.377870, Cucsa.378410, Cucsa.378550, Cucsa.378590, Cucsa.378600, Cucsa.378720, Cucsa.378730, Cucsa.378800, Cucsa.378840, Cucsa.378900, Cucsa.378990, Cucsa.379610, Cucsa.379680, Cucsa.380620, Cucsa.381340, Cucsa.381960,
Cucsa.383180, Cucsa.383350, Cucsa.383480, Cucsa.383490, Cucsa.383740, Cucsa.383780, Cucsa.385080, Cucsa.385270, Cucsa.385330, Cucsa.385630, Cucsa.385850, Cucsa.386000, Cucsa.386700, Cucsa.386820, Cucsa.388760, Cucsa.389230, Cucsa.391650, Cucsa.391920, Cucsa.392470, Cucsa.392790, Cucsa.394070, Cucsa.394190, Cucsa.394200, Cucsa.394620, Cucsa.394710,
Cucsa.394810, Cucsa.394820, Cucsa.394980, Cucsa.395030, Cucsa.395040, Cucsa.395350, Cucsa.395690, Cucsa.395890, Cucsa.395950, Cucsa.397240, Cucsa.397710, Cucsa.398210
